Pathway: ABC transporters - Staphylococcus succinus
KEGG pathway ssuc02010
Organism: Staphylococcus succinus (Prokaryotes > Bacteria > Bacilli > Staphylococcus)
The steps and any description are KEGG's general ones. This genome's genes are matched to them by orthology.
Only part of this genome's gene assignments is listed here.
Class: Environmental Information Processing > Membrane transport

Interactions and regulation (reference wiring, genes placed by orthology)
- Key: -> activation, -| inhibition, => induced expression, =| repressed expression, --- binding, -+- dissociation, ..> indirect effect, -/- lost interaction, ... state change.
- Orthophosphate is linked to the complex of pstA + pstC (relation type not given)
- Teichoic acid is linked to ACSSAF_04740 [tagG] (relation type not given)
- Hemine is linked to ACSSAF_02820 [hrtB] (relation type not given)
- Molybdate is linked to modA (relation type not given)
- L-Arginine/L-Lysine/L-Histidine is linked to ACSSAF_04965 [artR] (relation type not given)
- D-Methionine is linked to the complex of ACSSAF_09945 [metI] + ACSSAF_01435 [metQ] (relation type not given)
- Oligopeptide is linked to the complex of opp3C + opp3b (relation type not given)
- Manganese is linked to the complex of ACSSAF_11020 [mntB] + mntC (relation type not given)
- Zinc cation is linked to ACSSAF_06365 [znuB] (relation type not given)

Genes
- modA (ACSSAF_03220): molybdate transport system substrate-binding protein [K02020]
- pstC (ACSSAF_07510): phosphate transport system permease protein [K02037]
- pstA (ACSSAF_07515): phosphate transport system permease protein [K02038]
- ACSSAF_09945: methionine ABC transporter permease [K02072]
- ACSSAF_01435: MetQ/NlpA family ABC transporter substrate-binding protein [K02073]
- rbsD (ACSSAF_07805): D-ribose pyranase [K06726; EC 5.4.99.62]
- ACSSAF_04740: sugar ABC transporter permease [K09692]
- ACSSAF_02820: ABC transporter permease [K09813]
- ACSSAF_06365: metal ABC transporter permease [K09816]
- opp3b (ACSSAF_09550): oligopeptide transport system permease protein [K15581]
- opp3C (ACSSAF_09545): oligopeptide transport system permease protein [K15582]
- cydC (ACSSAF_10760): ATP-binding cassette, subfamily C, bacterial CydC [K16012]
- ACSSAF_10965: ABC transporter ATP-binding protein [K18104; EC 7.6.2.2]
- sal (ACSSAF_06055): Sal family ABC-F type ribosomal protection protein [K18231]
- mntC (ACSSAF_11025): manganese transport system substrate-binding protein [K19975]
- ACSSAF_11020: metal ABC transporter permease [K19976]
- ACSSAF_04965: amino acid ABC transporter ATP-binding protein [K23060; EC 7.4.2.1]
